Organism: Penicillium oxalicum 114-2. Proteins placed by automatic annotation (unreviewed entries).

Sub-pathway: UDP-alpha-D-glucuronate from UDP-alpha-D-glucose
Step 1 of 1: UDP-glucose 6-dehydrogenase (EC 1.1.1.22). Genes: PDE_02172 (S7ZAI3)
  UDP-alpha-D-glucose + 2 NAD(+) + H2O = UDP-alpha-D-glucuronate + 2 NADH + 3 H(+) [RHEA:23596]

Pathway: UDP-alpha-D-glucuronate biosynthesis (nucleotide-sugar biosynthesis) in Penicillium oxalicum 114-2.
